FMN biosynthesis in Hyphomicrobium sulfonivorans

Class: Cofactor biosynthesis. Proteins placed by automatic annotation (unreviewed entries).

Sub-pathway: FMN from riboflavin (ATP route)
Step 1 of 1: riboflavin kinase (EC 2.7.1.26); FAD synthase (EC 2.7.7.2). Genes: ribF (E0XCR4), APY04_0552 (A0A109BM24), APY04_0471 (A0A120CXR4)
  riboflavin + ATP = FMN + ADP + H(+) [RHEA:14357]
  FMN + ATP + H(+) = FAD + diphosphate [RHEA:17237]
